A KEGG organism pathway
Organism: Actinomyces graevenitzii (Prokaryotes > Bacteria > Actinomycetota > Actinomyces)
Genes are placed on KEGG's reference pathway by orthology. The organism may not use every step.

Reactions
* 3-Oxopropanoate => Acetyl-CoA. 3-Oxopropanoate + CoA + NAD+ <=> Acetyl-CoA + CO2 + NADH + H+ (R00705, EC 1.2.1.18, 1.2.1.27). Catalysed by malonate-semialdehyde dehydrogenase (acetylating) / methylmalonate-semialdehyde dehydrogenase: M3I41_07275.
* 3-Oxopropanoate => Acetyl-CoA. 3-Oxopropanoate + CoA + NADP+ <=> Acetyl-CoA + CO2 + NADPH + H+ (R00706, EC 1.2.1.18). Catalysed by malonate-semialdehyde dehydrogenase (acetylating) / methylmalonate-semialdehyde dehydrogenase: M3I41_07275.
* Propanoyl-CoA => (S)-Methylmalonyl-CoA. ATP + Propanoyl-CoA + HCO3- <=> ADP + Orthophosphate + (S)-Methylmalonyl-CoA (R01859, EC 6.4.1.3). Catalysed by propionyl-CoA carboxylase beta subunit: M3I41_04425; acetyl-CoA/propionyl-CoA/long-chain acyl-CoA carboxylase, biotin carboxylase, biotin carboxyl carrier protein: M3I41_04420.
* Propanoyl phosphate <=> Propanoyl-CoA. Propanoyl-CoA + Orthophosphate <=> Propanoyl phosphate + CoA (R00921, EC 2.3.1.8). Catalysed by phosphate acetyltransferase: pta (M3I41_07350).
* 2-Oxobutanoate <=> Propanoyl-CoA. 2-Oxobutanoate + CoA <=> Propanoyl-CoA + Formate (R06987, EC 2.3.1.54). Catalysed by formate C-acetyltransferase: pflB (M3I41_04770).
* Enzyme N6-(dihydrolipoyl)lysine => Enzyme N6-(lipoyl)lysine. Enzyme N6-(dihydrolipoyl)lysine + NAD+ <=> Enzyme N6-(lipoyl)lysine + NADH + H+ (R07618, EC 1.8.1.4). Catalysed by dihydrolipoyl dehydrogenase: lpdA (M3I41_04795).
* Propanoate <=> Propanoyl phosphate. ATP + Propanoate <=> ADP + Propanoyl phosphate (R01353, EC 2.7.2.1). Catalysed by acetate kinase: M3I41_07355.
* Acetyl-CoA => Malonyl-CoA. ATP + Acetyl-CoA + HCO3- <=> ADP + Orthophosphate + Malonyl-CoA (R00742, EC 6.4.1.2). Catalysed by acetyl-CoA/propionyl-CoA/long-chain acyl-CoA carboxylase, biotin carboxylase, biotin carboxyl carrier protein: M3I41_04420.
* (S)-Methylmalonate semialdehyde => Propanoyl-CoA. (S)-Methylmalonate semialdehyde + CoA + NAD+ <=> Propanoyl-CoA + CO2 + NADH + H+ (R00935, EC 1.2.1.27). Catalysed by malonate-semialdehyde dehydrogenase (acetylating) / methylmalonate-semialdehyde dehydrogenase: M3I41_07275.
* Succinate <=> Succinyl-CoA. ATP + Succinate + CoA <=> ADP + Orthophosphate + Succinyl-CoA (R00405, EC 6.2.1.5). Catalysed by succinyl-CoA synthetase alpha subunit: sucD (M3I41_03025); succinyl-CoA synthetase beta subunit: sucC (M3I41_03020).
* 2-Hydroxybutanoic acid <=> 2-Oxobutanoate. 2-Hydroxybutanoic acid + NAD+ <=> 2-Oxobutanoate + NADH + H+ (R01000, EC 1.1.1.27). Catalysed by L-lactate dehydrogenase: M3I41_05170.

Name of this pathway: Propanoate metabolism - Actinomyces graevenitzii
KEGG pathway agh00640
Class: Metabolism > Carbohydrate metabolism
